Organism: Casuarius casuarius. Proteins placed by automatic annotation (unreviewed entries).

Sub-pathway: IMP from hypoxanthine
Step 1 of 1: hypoxanthine phosphoribosyltransferase (EC 2.4.2.8). Genes: Hprt1_1 (CASCAS_R09111, A0A7K8ND95)
  IMP + diphosphate = hypoxanthine + 5-phospho-alpha-D-ribose 1-diphosphate [RHEA:17973]
  GMP + diphosphate = guanine + 5-phospho-alpha-D-ribose 1-diphosphate [RHEA:25424]

Not placed at a step:
Other members. Genes: Ampd3 (CASCAS_R06581, A0A7K8N8P2), Ampd1 (CASCAS_R00155, A0A7K8NB61)

Pathway: IMP biosynthesis via salvage pathway (purine metabolism) in Casuarius casuarius.
